Pathway: Purine metabolism - Bradyrhizobium genosp. P
KEGG pathway bgep00230
Organism: Bradyrhizobium genosp. P (Prokaryotes > Bacteria > Alphaproteobacteria > Bradyrhizobium)
Projected from a reference pathway through KEGG orthologs, so not all of it need apply to this organism.
Class: Metabolism > Nucleotide metabolism

## De novo purine biosynthesis, PRPP + glutamine => IMP (module M00048, complete in this genome)
(1) 5-Phospho-alpha-D-ribose 1-diphosphate + L-Glutamine => 5-Phosphoribosylamine. 5-Phosphoribosylamine + Diphosphate + L-Glutamate <=> L-Glutamine + 5-Phospho-alpha-D-ribose 1-diphosphate + H2O (R01072, EC 2.4.2.14). Catalysed by amidophosphoribosyltransferase: purF (ACP2YO_27080).
(2) 5-Phosphoribosylamine => 5'-Phosphoribosylglycinamide. ATP + 5-Phosphoribosylamine + Glycine <=> ADP + Orthophosphate + 5'-Phosphoribosylglycinamide (R04144, EC 6.3.4.13). Catalysed by phosphoribosylamine---glycine ligase: purD (ACP2YO_40540).
(3) 5'-Phosphoribosylglycinamide => 5'-Phosphoribosyl-N-formylglycinamide. 10-Formyltetrahydrofolate + 5'-Phosphoribosylglycinamide <=> Tetrahydrofolate + 5'-Phosphoribosyl-N-formylglycinamide (R04325, EC 2.1.2.2). Catalysed by phosphoribosylglycinamide formyltransferase 1: purN (ACP2YO_26825).
(4) 5'-Phosphoribosyl-N-formylglycinamide => 2-(Formamido)-N1-(5'-phosphoribosyl)acetamidine. ATP + 5'-Phosphoribosyl-N-formylglycinamide + L-Glutamine + H2O <=> ADP + Orthophosphate + 2-(Formamido)-N1-(5'-phosphoribosyl)acetamidine + L-Glutamate (R04463, EC 6.3.5.3). Catalysed by phosphoribosylformylglycinamidine synthase subunit PurS: purS (ACP2YO_17325); phosphoribosylformylglycinamidine synthase subunit PurQ / glutaminase: purQ (ACP2YO_17335); phosphoribosylformylglycinamidine synthase subunit PurL: purL (ACP2YO_17355).
(5) 2-(Formamido)-N1-(5'-phosphoribosyl)acetamidine => Aminoimidazole ribotide. ATP + 2-(Formamido)-N1-(5'-phosphoribosyl)acetamidine <=> ADP + Orthophosphate + Aminoimidazole ribotide (R04208, EC 6.3.3.1). Catalysed by phosphoribosylformylglycinamidine cyclo-ligase: purM (ACP2YO_26830).
(6) Aminoimidazole ribotide => 5-Carboxyamino-1-(5-phospho-D-ribosyl)imidazole. ATP + Aminoimidazole ribotide + HCO3- <=> ADP + Orthophosphate + 5-Carboxyamino-1-(5-phospho-D-ribosyl)imidazole (R07404, EC 6.3.4.18). Catalysed by 5-(carboxyamino)imidazole ribonucleotide synthase: ACP2YO_06180.
(7) 5-Carboxyamino-1-(5-phospho-D-ribosyl)imidazole <=> 1-(5-Phospho-D-ribosyl)-5-amino-4-imidazolecarboxylate (R07405, EC 5.4.99.18). Catalysed by 5-(carboxyamino)imidazole ribonucleotide mutase: purE (ACP2YO_06185).
(8) 1-(5-Phospho-D-ribosyl)-5-amino-4-imidazolecarboxylate <=> 1-(5'-Phosphoribosyl)-5-amino-4-(N-succinocarboxamide)-imidazole. ATP + 1-(5-Phospho-D-ribosyl)-5-amino-4-imidazolecarboxylate + L-Aspartate <=> ADP + Orthophosphate + 1-(5'-Phosphoribosyl)-5-amino-4-(N-succinocarboxamide)-imidazole (R04591, EC 6.3.2.6). Catalysed by phosphoribosylaminoimidazole-succinocarboxamide synthase: ACP2YO_00080, purC (ACP2YO_17320).
(9) 1-(5'-Phosphoribosyl)-5-amino-4-(N-succinocarboxamide)-imidazole <=> 1-(5'-Phosphoribosyl)-5-amino-4-imidazolecarboxamide. 1-(5'-Phosphoribosyl)-5-amino-4-(N-succinocarboxamide)-imidazole <=> Fumarate + 1-(5'-Phosphoribosyl)-5-amino-4-imidazolecarboxamide (R04559, EC 4.3.2.2). Catalysed by adenylosuccinate lyase: purB (ACP2YO_17470).
(10) 1-(5'-Phosphoribosyl)-5-amino-4-imidazolecarboxamide => 1-(5'-Phosphoribosyl)-5-formamido-4-imidazolecarboxamide. 10-Formyltetrahydrofolate + 1-(5'-Phosphoribosyl)-5-amino-4-imidazolecarboxamide <=> Tetrahydrofolate + 1-(5'-Phosphoribosyl)-5-formamido-4-imidazolecarboxamide (R04560, EC 2.1.2.3). Catalysed by phosphoribosylaminoimidazolecarboxamide formyltransferase / IMP cyclohydrolase: purH (ACP2YO_01450).
(11) 1-(5'-Phosphoribosyl)-5-formamido-4-imidazolecarboxamide <=> IMP. IMP + H2O <=> 1-(5'-Phosphoribosyl)-5-formamido-4-imidazolecarboxamide (R01127, EC 3.5.4.10). Catalysed by phosphoribosylaminoimidazolecarboxamide formyltransferase / IMP cyclohydrolase: purH.

## Adenine ribonucleotide degradation, AMP => Urate (module M00958, complete in this genome)
(1) AMP => IMP. Reaction R00181. No gene is listed for this step.
(2) IMP => Inosine. IMP + H2O <=> Inosine + Orthophosphate (R01126, EC 3.1.3.5). Catalysed by 5'-nucleotidase: ACP2YO_34905; 5'/3'-nucleotidase: surE (ACP2YO_23690).
(3) From the substrate of step 1: AMP => Adenosine. AMP + H2O <=> Adenosine + Orthophosphate (R00183, EC 3.1.3.5). Catalysed by 5'-nucleotidase: ACP2YO_34905; 5'/3'-nucleotidase: surE.
(4) Adenosine => Inosine. Adenosine + H2O <=> Inosine + Ammonia (R01560, EC 3.5.4.4). Catalysed by purine-nucleoside/S-methyl-5'-thioadenosine phosphorylase / adenosine deaminase: pgeF (ACP2YO_40245).
(5) Inosine <=> Hypoxanthine. Inosine + Orthophosphate <=> Hypoxanthine + alpha-D-Ribose 1-phosphate (R01863, EC 2.4.2.1). Catalysed by purine-nucleoside/S-methyl-5'-thioadenosine phosphorylase / adenosine deaminase: pgeF.
(6) Hypoxanthine => Xanthine. Hypoxanthine + NAD+ + H2O <=> Xanthine + NADH + H+ (R01768, EC 1.17.1.4). Catalysed by xanthine dehydrogenase molybdenum-binding subunit: ACP2YO_29680; xanthine dehydrogenase YagR molybdenum-binding subunit: ACP2YO_34590, ACP2YO_36795, ACP2YO_39225, ACP2YO_42035; xanthine dehydrogenase YagS FAD-binding subunit: ACP2YO_34585, ACP2YO_34890, ACP2YO_36800, ACP2YO_39220, ACP2YO_42040; xanthine dehydrogenase iron-sulfur-binding subunit: ACP2YO_29675; xanthine dehydrogenase YagT iron-sulfur-binding subunit: ACP2YO_34580, paoA (ACP2YO_34895), ACP2YO_36805, ACP2YO_39215, ACP2YO_42045.
(7) Xanthine => Urate. Xanthine + NAD+ + H2O <=> Urate + NADH + H+ (R02103, EC 1.17.1.4). Catalysed by xanthine dehydrogenase molybdenum-binding subunit: ACP2YO_29680; xanthine dehydrogenase YagR molybdenum-binding subunit: ACP2YO_34590, ACP2YO_36795, ACP2YO_39225, ACP2YO_42035; xanthine dehydrogenase YagS FAD-binding subunit: ACP2YO_34585, ACP2YO_34890, ACP2YO_36800, ACP2YO_39220, ACP2YO_42040; xanthine dehydrogenase iron-sulfur-binding subunit: ACP2YO_29675; xanthine dehydrogenase YagT iron-sulfur-binding subunit: ACP2YO_34580, paoA, ACP2YO_36805, ACP2YO_39215, ACP2YO_42045.

## Guanine ribonucleotide biosynthesis, IMP => GDP,GTP (module M00050, complete in this genome)
(1) IMP => Xanthosine 5'-phosphate. IMP + NAD+ + H2O <=> Xanthosine 5'-phosphate + NADH + H+ (R01130, EC 1.1.1.205). Catalysed by IMP dehydrogenase: guaB (ACP2YO_27585).
(2) Xanthosine 5'-phosphate => GMP. ATP + Xanthosine 5'-phosphate + Ammonia <=> AMP + Diphosphate + GMP (R01230, EC 6.3.5.2). Catalysed by GMP synthase (glutamine-hydrolysing): ACP2YO_01615, guaA (ACP2YO_27535). Alternatively: ATP + Xanthosine 5'-phosphate + L-Glutamine + H2O <=> AMP + Diphosphate + GMP + L-Glutamate (R01231, EC 6.3.5.2). Catalysed by GMP synthase (glutamine-hydrolysing): ACP2YO_01615, guaA.
(3) GMP <=> GDP. ATP + GMP <=> ADP + GDP (R00332, EC 2.7.4.8). Catalysed by guanylate kinase: gmk (ACP2YO_26940).
(4) GDP <=> GTP. ATP + GDP <=> ADP + GTP (R00330, EC 2.7.4.6). Catalysed by nucleoside-diphosphate kinase: ndk (ACP2YO_26860).

## Adenine ribonucleotide biosynthesis, IMP => ADP,ATP (module M00049, complete in this genome)
(1) IMP => N6-(1,2-Dicarboxyethyl)-AMP. GTP + IMP + L-Aspartate <=> GDP + Orthophosphate + N6-(1,2-Dicarboxyethyl)-AMP (R01135, EC 6.3.4.4). Catalysed by adenylosuccinate synthase: ACP2YO_07115.
(2) N6-(1,2-Dicarboxyethyl)-AMP => AMP. N6-(1,2-Dicarboxyethyl)-AMP <=> Fumarate + AMP (R01083, EC 4.3.2.2). Catalysed by adenylosuccinate lyase: purB.
(3) AMP <=> ADP. ATP + AMP <=> 2 ADP (R00127, EC 2.7.4.3). Catalysed by adenylate kinase: ACP2YO_19340.
(4) ADP <=> ATP. ATP + NDP <=> ADP + Nucleoside triphosphate (R00331, EC 2.7.4.6). Catalysed by nucleoside-diphosphate kinase: ndk.

## Deoxyribonucleotide biosynthesis, ADP/GDP/CDP/UDP => dATP/dGTP/dCTP/dUTP (module M00053, complete in this genome)
(1) ADP => dADP. dADP + Thioredoxin disulfide + H2O <=> Thioredoxin + ADP (R02017, EC 1.17.4.1). Catalysed by ribonucleoside-diphosphate reductase alpha chain: ACP2YO_06030, ACP2YO_26055; ribonucleoside-diphosphate reductase beta chain: ACP2YO_06035.
(2) dADP <=> dATP. ATP + dADP <=> ADP + dATP (R01137, EC 2.7.4.6). Catalysed by nucleoside-diphosphate kinase: ndk.
(3) New starting compound: GDP => dGDP. dGDP + Thioredoxin disulfide + H2O <=> GDP + Thioredoxin (R02019, EC 1.17.4.1). Catalysed by ribonucleoside-diphosphate reductase alpha chain: ACP2YO_06030, ACP2YO_26055; ribonucleoside-diphosphate reductase beta chain: ACP2YO_06035.
(4) dGDP <=> dGTP. ATP + dGDP <=> ADP + dGTP (R01857, EC 2.7.4.6). Catalysed by nucleoside-diphosphate kinase: ndk.
(5) New starting compound: CDP => dCDP. dCDP + Thioredoxin disulfide + H2O <=> Thioredoxin + CDP (R02024, EC 1.17.4.1). Catalysed by ribonucleoside-diphosphate reductase alpha chain: ACP2YO_06030, ACP2YO_26055; ribonucleoside-diphosphate reductase beta chain: ACP2YO_06035.
(6) dCDP => dCTP. ATP + dCDP <=> ADP + dCTP (R02326, EC 2.7.4.6). Catalysed by nucleoside-diphosphate kinase: ndk.
(7) New starting compound: UDP => dUDP. dUDP + Thioredoxin disulfide + H2O <=> Thioredoxin + UDP (R02018, EC 1.17.4.1). Catalysed by ribonucleoside-diphosphate reductase alpha chain: ACP2YO_06030, ACP2YO_26055; ribonucleoside-diphosphate reductase beta chain: ACP2YO_06035.
(8) dUDP => dUTP. ATP + dUDP <=> ADP + dUTP (R02331, EC 2.7.4.6). Catalysed by nucleoside-diphosphate kinase: ndk.

## Purine degradation, xanthine => urea (module M00546, partly present)
(1) Xanthine => Urate. Reaction R02103 (ACP2YO_29680, ACP2YO_34590, ACP2YO_36795, ACP2YO_39225, ACP2YO_42035, ACP2YO_34585, ACP2YO_34890, ACP2YO_36800, ACP2YO_39220, ACP2YO_42040, ACP2YO_29675, ACP2YO_34580, paoA, ACP2YO_36805, ACP2YO_39215, ACP2YO_42045), as in step 7 of module M00958.
(2) Urate => 5-Hydroxyisourate. Urate + NADH + H+ + Oxygen <=> 5-Hydroxyisourate + NAD+ + H2O (R09514, EC 1.14.13.113). Catalysed by FAD-dependent urate hydroxylase: ACP2YO_02600.
(3) 5-Hydroxyisourate => 5-Hydroxy-2-oxo-4-ureido-2,5-dihydro-1H-imidazole-5-carboxylate. Reaction R06601. No gene is listed for this step.
(4) 5-Hydroxy-2-oxo-4-ureido-2,5-dihydro-1H-imidazole-5-carboxylate => (S)-Allantoin. Reaction R06604. No gene is listed for this step.
(5) (S)-Allantoin <=> Allantoate. (S)-Allantoin + H2O <=> Allantoate (R02425, EC 3.5.2.5). Catalysed by allantoinase: ACP2YO_33400, ACP2YO_41805; allantoinase: puuE (ACP2YO_33140).
(6) Allantoate <=> Urea. Reaction R02422. No gene is listed for this step.

## Guanine ribonucleotide degradation, GMP => Urate (module M00959, partly present)
(1) GMP => Guanosine. GMP + H2O <=> Guanosine + Orthophosphate (R01227, EC 3.1.3.5). Catalysed by 5'-nucleotidase: ACP2YO_34905; 5'/3'-nucleotidase: surE.
(2) Guanosine <=> Guanine. Guanosine + Orthophosphate <=> Guanine + alpha-D-Ribose 1-phosphate (R02147, EC 2.4.2.1). Catalysed by purine-nucleoside/S-methyl-5'-thioadenosine phosphorylase / adenosine deaminase: pgeF.
(3) Guanine => Xanthine. Reaction R01676. No gene is listed for this step.
(4) Xanthine => Urate. Reaction R02103 (ACP2YO_29680, ACP2YO_34590, ACP2YO_36795, ACP2YO_39225, ACP2YO_42035, ACP2YO_34585, ACP2YO_34890, ACP2YO_36800, ACP2YO_39220, ACP2YO_42040, ACP2YO_29675, ACP2YO_34580, paoA, ACP2YO_36805, ACP2YO_39215, ACP2YO_42045), as in step 7 of module M00958.

## Further reactions
- D-Ribose 5-phosphate => 5-Phospho-alpha-D-ribose 1-diphosphate. ATP + D-Ribose 5-phosphate <=> AMP + 5-Phospho-alpha-D-ribose 1-diphosphate (R01049, EC 2.7.6.1). Catalysed by ribose-phosphate pyrophosphokinase: ACP2YO_40255.
- 1-(5'-Phosphoribosyl)-5-amino-4-imidazolecarboxamide <=> 5-Amino-4-imidazolecarboxyamide. 1-(5'-Phosphoribosyl)-5-amino-4-imidazolecarboxamide + Diphosphate <=> 5-Amino-4-imidazolecarboxyamide + 5-Phospho-alpha-D-ribose 1-diphosphate (R04378, EC 2.4.2.7). Catalysed by adenine phosphoribosyltransferase: ACP2YO_11010.
- AMP => Adenine. AMP + H2O <=> Adenine + D-Ribose 5-phosphate (R00182, EC 3.2.2.4). Catalysed by AMP nucleosidase: ACP2YO_17710.
- dAMP <=> dADP. ATP + dAMP <=> ADP + dADP (R01547, EC 2.7.4.3). Catalysed by adenylate kinase: ACP2YO_19340.
- dAMP <=> Deoxyadenosine. dAMP + H2O <=> Deoxyadenosine + Orthophosphate (R02088, EC 3.1.3.5, 3.1.3.89). Catalysed by 5'-nucleotidase: ACP2YO_34905; 5'/3'-nucleotidase: surE; 5'-nucleotidase: ACP2YO_11260.
- AMP <=> Adenine. AMP + Diphosphate <=> Adenine + 5-Phospho-alpha-D-ribose 1-diphosphate (R00190, EC 2.4.2.7). Catalysed by adenine phosphoribosyltransferase: ACP2YO_11010.
- Adenosine <=> Adenine. Adenosine + Orthophosphate <=> Adenine + alpha-D-Ribose 1-phosphate (R01561, EC 2.4.2.1). Catalysed by purine-nucleoside/S-methyl-5'-thioadenosine phosphorylase / adenosine deaminase: pgeF.
- Xanthine => Xanthosine 5'-phosphate. Xanthosine 5'-phosphate + Diphosphate <=> Xanthine + 5-Phospho-alpha-D-ribose 1-diphosphate (R02142, EC 2.4.2.22). Catalysed by xanthine phosphoribosyltransferase: gpt (ACP2YO_17800).
- Xanthosine 5'-phosphate => Xanthosine. Xanthosine 5'-phosphate + H2O <=> Xanthosine + Orthophosphate (R02719, EC 3.1.3.5). Catalysed by 5'-nucleotidase: ACP2YO_34905; 5'/3'-nucleotidase: surE.
- (S)-Allantoin <=> (R)(-)-Allantoin (R03925, EC 5.1.99.3). Catalysed by allantoin racemase: ACP2YO_29270.
- Allantoate => (S)-Ureidoglycine. Allantoate + H2O <=> (S)-Ureidoglycine + Ammonia + CO2 (R02423, EC 3.5.3.9). Catalysed by allantoate deiminase: ACP2YO_33110.
- Urea => HCO3- + Ammonia. Urea + 2 H2O <=> HCO3- + 2 Ammonia (R13420, EC 3.5.1.5). Catalysed by urease subunit alpha: ureC (ACP2YO_04995); urease subunit beta: ACP2YO_04985; urease subunit gamma: ACP2YO_04980.
- Oxamate => Oxalate + Ammonia. Oxamate + H2O <=> Oxalate + Ammonia (R11617, EC 3.5.1.126). Catalysed by oxamate amidohydrolase: ACP2YO_29225.
- ATP => AMP. ATP + H2O <=> AMP + Diphosphate (R00087, EC 3.6.1.9). Catalysed by nucleoside triphosphate diphosphatase: mazG (ACP2YO_24690).
- ATP => 3',5'-Cyclic AMP. ATP <=> 3',5'-Cyclic AMP + Diphosphate (R00089, EC 4.6.1.1). Catalysed by adenylate cyclase: ACP2YO_06480, ACP2YO_17640, ACP2YO_20375, ACP2YO_22265, ACP2YO_28455, ACP2YO_34215, ACP2YO_34960, ACP2YO_35585, ACP2YO_37625, ACP2YO_37830, ACP2YO_39290, ACP2YO_43075, ACP2YO_43085, ACP2YO_43185, ACP2YO_45415, ACP2YO_46095, ACP2YO_47505.
- 3',5'-Cyclic AMP => AMP. 3',5'-Cyclic AMP + H2O <=> AMP (R00191, EC 3.1.4.53). Catalysed by 3',5'-cyclic-AMP phosphodiesterase: ACP2YO_15335.
- GMP => IMP. IMP + Ammonia + NADP+ <=> GMP + NADPH + H+ (R01134, EC 1.7.1.7). Catalysed by GMP reductase: ACP2YO_28305.
- Guanine => GMP. GMP + Diphosphate <=> Guanine + 5-Phospho-alpha-D-ribose 1-diphosphate (R01229, EC 2.4.2.22). Catalysed by xanthine phosphoribosyltransferase: gpt.
- dGTP => dGMP. dGTP + H2O <=> dGMP + Diphosphate (R01855, EC 3.6.1.-). Catalysed by XTP/dITP diphosphohydrolase: rdgB (ACP2YO_00970).
- dGMP <=> Deoxyguanosine. dGMP + H2O <=> Deoxyguanosine + Orthophosphate (R01968, EC 3.1.3.5, 3.1.3.89). Catalysed by 5'-nucleotidase: ACP2YO_34905; 5'/3'-nucleotidase: surE; 5'-nucleotidase: ACP2YO_11260.
- dGMP <=> dGDP. ATP + dGMP <=> ADP + dGDP (R02090, EC 2.7.4.8). Catalysed by guanylate kinase: gmk.
- N6-Succino-2-amino-2'-deoxyadenylate => dZMP. N6-Succino-2-amino-2'-deoxyadenylate <=> dZMP + Fumarate (R12851, EC 4.3.2.2). Catalysed by adenylosuccinate lyase: purB.
- dZMP => dZDP. dZMP + ATP <=> dZDP + ADP (R12852, EC 2.7.4.8). Catalysed by guanylate kinase: gmk.
- dZDP => dZTP. dZDP + ATP <=> dZTP + ADP (R12853, EC 2.7.4.6). Catalysed by nucleoside-diphosphate kinase: ndk.
- dGTP => Deoxyguanosine. dGTP + H2O <=> Deoxyguanosine + Triphosphate (R01856, EC 3.1.5.1). Catalysed by dGTPase: ACP2YO_23635.
- GTP => GMP. GTP + H2O <=> GMP + Diphosphate (R00426, EC 3.6.1.9). Catalysed by nucleoside triphosphate diphosphatase: mazG.
- GTP => Guanosine 3'-diphosphate 5'-triphosphate. ATP + GTP <=> AMP + Guanosine 3'-diphosphate 5'-triphosphate (R00429, EC 2.7.6.5). Catalysed by GTP diphosphokinase / guanosine-3',5'-bis(diphosphate) 3'-diphosphatase: ACP2YO_22200.
- Guanosine 3'-diphosphate 5'-triphosphate <=> Guanosine 3',5'-bis(diphosphate). Guanosine 3'-diphosphate 5'-triphosphate + H2O <=> Guanosine 3',5'-bis(diphosphate) + Orthophosphate (R03409, EC 3.6.1.11, 3.6.1.40). Catalysed by exopolyphosphatase / guanosine-5'-triphosphate,3'-diphosphate pyrophosphatase: ppx (ACP2YO_26850), ACP2YO_27605.
- Guanosine 3',5'-bis(diphosphate) <=> GDP. Guanosine 3',5'-bis(diphosphate) + H2O <=> GDP + Diphosphate (R00336, EC 3.1.7.2). Catalysed by GTP diphosphokinase / guanosine-3',5'-bis(diphosphate) 3'-diphosphatase: ACP2YO_22200.
- GTP => 3',5'-Cyclic GMP. GTP <=> 3',5'-Cyclic GMP + Diphosphate (R00434, EC 4.6.1.1). Catalysed by adenylate cyclase: ACP2YO_06480, ACP2YO_17640, ACP2YO_20375, ACP2YO_22265, ACP2YO_28455, ACP2YO_34215, ACP2YO_34960, ACP2YO_35585, ACP2YO_37625, ACP2YO_37830, ACP2YO_39290, ACP2YO_43075, ACP2YO_43085, ACP2YO_43185, ACP2YO_45415, ACP2YO_46095, ACP2YO_47505.
- IDP <=> ITP. ATP + IDP <=> ADP + ITP (R00722, EC 2.7.4.6). Catalysed by nucleoside-diphosphate kinase: ndk.
- ITP => IMP. ITP + H2O <=> IMP + Diphosphate (R00720, EC 3.6.1.66). Catalysed by XTP/dITP diphosphohydrolase: rdgB; nucleoside triphosphate diphosphatase: mazG.
- alpha-D-Ribose 1-phosphate <=> D-Ribose 5-phosphate (R01057, EC 5.4.2.2). Catalysed by phosphoglucomutase: pgm (ACP2YO_39425); phosphomannomutase / phosphoglucomutase: ACP2YO_03485.
- XTP => Xanthosine 5'-phosphate. XTP + H2O <=> Xanthosine 5'-phosphate + Diphosphate (R02720, EC 3.6.1.66). Catalysed by XTP/dITP diphosphohydrolase: rdgB.
- dIDP <=> dITP. ATP + dIDP <=> ADP + dITP (R03530, EC 2.7.4.6). Catalysed by nucleoside-diphosphate kinase: ndk.
- dITP => 2'-Deoxyinosine 5'-phosphate. dITP + H2O <=> 2'-Deoxyinosine 5'-phosphate + Diphosphate (R03531, EC 3.6.1.66). Catalysed by XTP/dITP diphosphohydrolase: rdgB.
- 2',3'-Cyclic AMP => 3'-AMP. 2',3'-Cyclic AMP + H2O <=> 3'-AMP (R03537, EC 3.1.4.16). Catalysed by 2',3'-cyclic-nucleotide 2'-phosphodiesterase: ACP2YO_43535.
- 3'-AMP => Adenosine. 3'-AMP + H2O <=> Adenosine + Orthophosphate (R01562, EC 3.1.3.6). Catalysed by 5'/3'-nucleotidase: surE.
- 2',3'-Cyclic GMP => Guanosine 3'-phosphate. 2',3'-Cyclic GMP + H2O <=> Guanosine 3'-phosphate (R05135, EC 3.1.4.16). Catalysed by 2',3'-cyclic-nucleotide 2'-phosphodiesterase: ACP2YO_43535.
- Guanosine 3'-phosphate => Guanosine. Guanosine 3'-phosphate + H2O <=> Guanosine + Orthophosphate (R02148, EC 3.1.3.6). Catalysed by 5'/3'-nucleotidase: surE.
- Sulfate => Adenylyl sulfate. ATP + Sulfate <=> Diphosphate + Adenylyl sulfate (R00529, EC 2.7.7.4). Catalysed by bifunctional enzyme CysN/CysC: cysC (ACP2YO_05310), cysN (ACP2YO_14085); sulfate adenylyltransferase subunit 2: cysD (ACP2YO_05315), cysD (ACP2YO_14090).
- Adenylyl sulfate => 3'-Phosphoadenylyl sulfate. ATP + Adenylyl sulfate <=> ADP + 3'-Phosphoadenylyl sulfate (R00509, EC 2.7.1.25). Catalysed by bifunctional enzyme CysN/CysC: cysC, cysN.

## Modules complete in this genome
- De novo purine biosynthesis, PRPP + glutamine => IMP (M00048)
- Adenine ribonucleotide biosynthesis, IMP => ADP,ATP (M00049)
- Guanine ribonucleotide biosynthesis, IMP => GDP,GTP (M00050)
- Deoxyribonucleotide biosynthesis, ADP/GDP/CDP/UDP => dATP/dGTP/dCTP/dUTP (M00053)
- PRPP biosynthesis, ribose-5P => PRPP (M00005)
- Adenine ribonucleotide degradation, AMP => Urate (M00958)
